Organism: Jhaorihella thermophila. Proteins placed by automatic annotation (unreviewed entries).

Sub-pathway: phosphatidylglycerol from CDP-diacylglycerol
Step 2 of 2: phosphatidylglycerophosphatase (EC 3.1.3.27). Genes: SAMN05421751_101302 (A0A1H5S2A0)
  a 1,2-diacyl-sn-glycero-3-phospho-(1'-sn-glycero-3'-phosphate) + H2O = a 1,2-diacyl-sn-glycero-3-phospho-(1'-sn-glycerol) + phosphate [RHEA:33751]

Pathway: phosphatidylglycerol biosynthesis (phospholipid metabolism) in Jhaorihella thermophila.
